One subsystem of EMBL GEMs Labrenzia alexandrii DFL 11, a genome-scale metabolic model of Labrenzia alexandrii DFL 11: 3 reactions and 6 genes.
The model file names no subsystems; reactions are grouped by the subsystem or pathway that their identifiers have in BiGG, VMH, KEGG or MetaCyc, so a group may be only a fragment of its pathway.

reaction | equation | compartment | EC | gene rule | PMID
Acyl-CoA dehydrogenase (butanoyl-CoA) | Crotonoyl-CoA + H+ + NADH → Butanoyl-CoA + NAD+ | cytosol | 1.3.99.2 | WP_008191281.1 or WP_008192462.1 | -
Acyl-CoA dehydrogenase (hexanoyl-CoA) | H+ + Trans-Hex-2-enoyl-CoA + NADH → Hexanoyl-CoA (n-C6:0CoA) + NAD+ | cytosol | 1.3.1.44 | WP_008192462.1 | -
Fatty acid  CoA ligase  tetradecanoate | ATP + CoA + Tetradecanoate (n-C14:0) → AMP + Diphosphate + Tetradecanoyl-CoA (n-C14:0CoA) | cytosol | - | WP_008189006.1 or WP_008194272.1 or WP_008194388.1 or WP_040450831.1 | -

Genes: WP_008191281.1, WP_008192462.1, WP_008189006.1, WP_008194272.1, WP_008194388.1, WP_040450831.1

Subsystem: Fatty Acid Degradation